L-threonine biosynthesis in Kocuria subflava

Class: Amino-acid biosynthesis. Proteins placed by automatic annotation (unreviewed entries).

Sub-pathway: L-threonine from L-aspartate
Step 1 of 5: aspartate kinase (EC 2.7.2.4). Genes: GTW58_00640 (A0A846TT83)
  L-aspartate + ATP = 4-phospho-L-aspartate + ADP [RHEA:23776]
Step 2 of 5: aspartate-semialdehyde dehydrogenase (EC 1.2.1.11). Genes: asd (GTW58_05960, A0A846TRC8)
  L-aspartate 4-semialdehyde + phosphate + NADP(+) = 4-phospho-L-aspartate + NADPH + H(+) [RHEA:24284]
Step 3 of 5: homoserine dehydrogenase (EC 1.1.1.3). Genes: GTW58_09105 (A0A846U0R8)
  L-homoserine + NAD(+) = L-aspartate 4-semialdehyde + NADH + H(+) [RHEA:15757]
  L-homoserine + NADP(+) = L-aspartate 4-semialdehyde + NADPH + H(+) [RHEA:15761]
Step 4 of 5: homoserine kinase (EC 2.7.1.39). Genes: thrB (GTW58_09115, A0A846TY04)
  L-homoserine + ATP = O-phospho-L-homoserine + ADP + H(+) [RHEA:13985]
Step 5 of 5: threonine synthase (EC 4.2.3.1). Genes: GTW58_09110 (A0A846U956)
  O-phospho-L-homoserine + H2O = L-threonine + phosphate [RHEA:10840]
